pentose phosphate pathway (oxidative branch) I

Organism: Prunus persica
Source: PpersicaCyc enzyme list, placed on PMN pathways by enzyme name (computationally predicted pathway/genome database)

Reactions in order:
1. D-glucopyranose 6-phosphate + NADP+ => 6-phospho D-glucono-1,5-lactone + NADPH + H+ (EC 1.1.1.49; GLU6PDEHYDROG-RXN)
   enzyme: NADP+-dependent glucose-6-phosphate dehydrogenase, encoded by Prupe.1G222100, Prupe.6G307600, Prupe.3G198600, Prupe.3G300200
2. 6-phospho D-glucono-1,5-lactone + H2O => H+ + D-gluconate 6-phosphate (EC 3.1.1.31; 6PGLUCONOLACT-RXN)
   enzyme: 6-phosphogluconolactonase, encoded by Prupe.2G316300, Prupe.1G289200
3. D-gluconate 6-phosphate + NADP+ => D-ribulose 5-phosphate + CO2 + NADPH (EC 1.1.1.44; RXN-9952)
   enzyme: 6-phosphogluconate dehydrogenase, decarboxylating, encoded by Prupe.5G112300, Prupe.3G245700

Genes (8): Prupe.1G222100, Prupe.6G307600, Prupe.3G198600, Prupe.3G300200, Prupe.2G316300, Prupe.1G289200, Prupe.5G112300, Prupe.3G245700

Identifier: OXIDATIVEPENT-PWY
Pathway class: Pentose Phosphate Pathways
Part of: pentose phosphate pathway
Linked pathways: D-ribulose 5-phosphate -> pentose phosphate pathway (non-oxidative branch); D-gluconate 6-phosphate -> Entner-Doudoroff shunt
Evidence in the reference record: experimental

Summary (from the reference record of this pathway):
General Information: The pentose phosphate pathway is an alternative way of oxidizing glucose. This oxidation is coupled with NADPH synthesis. The pathway has two primary reaction sequences: the pentose phosphate pathway (oxidative branch) I and the pentose phosphate pathway (non-oxidative branch). In the former (the branch represented here), β-D-glucose 6-phosphate is oxidized to D-ribulose 5-phosphate; this step is the source of reducing equivalents for biosynthesis reactions in the shape of NADPH. The subsequent non-oxidative portion represents a series of transaldolase and transketolase reactions, in which D-ribulose 5-phosphate is converted into β-D-fructofuranose 6-phosphate and D-glyceraldehyde 3-phosphate. As a result this pathway is a source of reducing power and is also important for the conversion of hexoses to pentoses. This pathway is usually understood to be cytosolic. However, it was shown in spinach that the complete set of pentose phosphate pathway enzymes could be found in the chloroplasts of leaf cells, whereas only enzymes covering the first two steps of the pathway could be found in the cytosol [PMID 12228497].
